Vesicle trafficking > post-Golgi trafficking > clathrin coated vesicle (CCV) machinery > clathrin triskelion structure
Coffea canephora, MapMan bin assignment (PLAZA 5.0)

Identifier: 22.3.1.1
Parent bin: Vesicle trafficking > post-Golgi trafficking > clathrin coated vesicle (CCV) machinery
Child terms with annotated genes: Vesicle trafficking > post-Golgi trafficking > clathrin coated vesicle (CCV) machinery > clathrin triskelion structure > heavy chain (1); Vesicle trafficking > post-Golgi trafficking > clathrin coated vesicle (CCV) machinery > clathrin triskelion structure > light chain (3)

Vesicle trafficking > post-Golgi trafficking > clathrin coated vesicle (CCV) machinery > clathrin triskelion structure > heavy chain (1):
Cc02_g06250

Vesicle trafficking > post-Golgi trafficking > clathrin coated vesicle (CCV) machinery > clathrin triskelion structure > light chain (3):
- Cc02_g06670
- Cc02_g13050
- Cc05_g06890
